One subsystem of AGORA2 Brevibacillus brevis FJAT 0809 GLX, a genome-scale metabolic model of Brevibacillus brevis FJAT 0809 GLX, version 2.01: 29 reactions and 31 genes.

1. Cobinamide adenyltransferase, EC 2.5.1.17
   ATP + Cobinamide + H+ ⇌ Adenosyl cobinamide + triphosphate(5-)  (cytosol)
   Genes: MYS_RS0117815

2. Adenosyl cobinamide kinase, EC 2.7.1.156
   Adenosyl cobinamide + ATP → Adenosyl cobinamide phosphate + ADP + H+  (cytosol)
   Genes: MYS_RS0100335 or MYS_RS0117825

3. Adenosyl cobinamide phosphate guanyltransferase, EC 2.7.1.156
   Adenosyl cobinamide phosphate + GTP + H+ → Adenosine-GDP-cobinamide + Diphosphate  (cytosol)
   Genes: 1129895.3.3503_35.peg or 1129895.3.57_35.peg

4. Adenosylcobalamin 5-phosphate synthase, EC 3.1.3.73
   Adenosine-GDP-cobinamide + N1-(alpha-D-ribosyl)-5,6-dimethylbenzimidazole → Adenosylcobalamin + GMP + H+  (cytosol)
   Genes: 1129895.3.3504_37.peg

5. Adenosyl cobinamide kinase (GTP), EC 2.7.1.156
   Adenosyl cobinamide + GTP → Adenosyl cobinamide phosphate + GDP + H+  (cytosol)
   Genes: MYS_RS0100335 or MYS_RS0117825

6. precorrin-3B C17-methyltransferase, EC 2.1.1.131
   S-Adenosyl-L-methionine + cobalt-precorrin 3 → S-Adenosyl-L-homocysteine + cobalt-precorrin 4  (cytosol)
   Genes: 1129895.3.1318_9.peg or 1129895.3.3507_9.peg or 1129895.3.3515_9.peg

7. S adenosyl L methionine precorrin 1 C methyltransferase
   S-Adenosyl-L-methionine + Precorrin 1 ⇌ S-Adenosyl-L-homocysteine + dihydrosirohydrochlorin  (cytosol)
   Genes: MYS_RS0117905 or MYS_RS0125240

8. S adenosyl L methionine uroporphyrinogen III C methyltransferase
   S-Adenosyl-L-methionine + Uroporphyrinogen III ⇌ S-Adenosyl-L-homocysteine + H+ + Precorrin 1  (cytosol)
   Genes: MYS_RS0117905 or MYS_RS0125240

9. precorrin-2 C20-methyltransferase, EC 2.1.1.130
   S-Adenosyl-L-methionine + dihydrosirohydrochlorin → S-Adenosyl-L-homocysteine + H+ + Precorrin 3 A  (cytosol)
   Genes: 1129895.3.3513.peg

10. sirohydrochlorin dehydrogenase (NAD), EC 1.3.1.76, 2.1.1.107
   dihydrosirohydrochlorin + NAD+ → H+ + NADH + sirohydrochlorin  (cytosol)
   Genes: 1129895.3.3519_2.peg or 1129895.3.3520_1.peg or 1129895.3.4974_2.peg or 1129895.3.530_2.peg

11. sirohydrochlorin cobaltochelatase, irreversible, EC 4.99.1.3
   Co2+ + sirohydrochlorin → cobalt-precorrin 2 + H+  (cytosol)
   Genes: 1129895.3.3508_4.peg

12. Precorrin-5 C1-methyltransferase, step 2
   S-Adenosyl-L-methionine + Cobalt-precorrin-5b → S-Adenosyl-L-homocysteine + cobalt-precorrin 6  (cytosol)
   Genes: 1129895.3.3511_15_13.peg

13. precorrin-6A reductase, EC 1.3.1.54
   cobalt-precorrin 6 + H+ + NADPH → cobalt-dihydro-precorrin 6 + NADP+  (cytosol)
   Genes: 1129895.3.3509_15.peg or 1129895.3.3511_15_13.peg

14. precorrin-6Y C5,15-methyltransferase (decarboxylating), EC 2.1.1.132
   2 S-Adenosyl-L-methionine + cobalt-dihydro-precorrin 6 → 2 S-Adenosyl-L-homocysteine + CO2 + cobalt-precorrin 8 + H+  (cytosol)
   Genes: 1129895.3.3512_21_17.peg

15. precorrin-8X methylmutase, EC 5.4.1.2
   cobalt-precorrin 8 ⇌ Cobyrinate  (cytosol)
   Genes: 1129895.3.3510_24.peg

16. Cob(II)yrinate a,c-diamide synthase (glutamine-hydrolysing), EC 6.3.1.-
   2 ATP + Cobyrinate + 2 L-glutamine + H2O → 2 ADP + Cob(II)yrinate a,c diamide + 2 L-glutamate + H+ + Diphosphate  (cytosol)
   Genes: 1129895.3.3516_27.peg

17. cob(II)yrinic acid a,c-diamide reductase, EC 1.16.8.1
   2 Cob(II)yrinate a,c diamide + NADH → 2 Cob(I)yrinate a,c diamide + H+ + NAD+  (cytosol)
   Genes: MYS_RS0113775

18. cob(I)yrinic acid a,c-diamide adenosyltransferase, EC 2.5.1.17
   ATP + Cob(I)yrinate a,c diamide + H+ → Adenosyl cobyrinate diamide + triphosphate(5-)  (cytosol)
   Genes: 1129895.3.3501_29.peg or 1129895.3.4642_30.peg

19. adenosylcobyric acid synthase (glutamine-hydrolysing), EC 6.3.5.10
   Adenosyl cobyrinate diamide + 4 ATP + 4 L-glutamine + 4 H2O → adenosyl-cobyric acid + 4 ADP + 4 L-glutamate + 4 H+ + 4 phosphate  (cytosol)
   Genes: 1129895.3.3517.peg

20. adenosylcobinamide-phosphate synthase, EC 6.3.1.10
   adenosyl-cobyric acid + D-1-Aminopropan-2-ol O-phosphate + ATP → Adenosyl cobinamide phosphate + ADP + H+ + phosphate  (cytosol)
   Genes: 1129895.3.3506_33.peg

21. Oxygen Independent coproporphyrinogen-III oxidase, EC 1.3.99.22
   2 S-Adenosyl-L-methionine + Coproporphyrinogen III → 2 CO2 + 2 5-Deoxyadenosine + 2 L-methionine + Protoporphyrinogen IX  (cytosol)
   Genes: MYS_RS0103160

22. precorrin-3B C17-methyltransferase, EC 2.1.1.131
   S-Adenosyl-L-methionine + Precorrin 3B → S-Adenosyl-L-homocysteine + 3 H+ + Precorrin 4  (cytosol)
   Genes: 1129895.3.1318_9.peg or 1129895.3.3507_9.peg or 1129895.3.3515_9.peg

23. precorrin-4 C11-methyltransferase, EC 2.1.1.133
   S-Adenosyl-L-methionine + Precorrin 4 → S-Adenosyl-L-homocysteine + H+ + Precorrin 5  (cytosol)
   Genes: 1129895.3.3514.peg

24. precorrin-6A reductase, EC 1.3.1.54
   H+ + NADPH + Precorrin 6A → NADP+ + Precorrin 6B  (cytosol)
   Genes: 1129895.3.3509_15.peg or 1129895.3.3511_15_13.peg

25. precorrin-6Y C5,15-methyltransferase (decarboxylating), EC 2.1.1.132
   2 S-Adenosyl-L-methionine + Precorrin 6B → 2 S-Adenosyl-L-homocysteine + CO2 + 2 H+ + Precorrin 8  (cytosol)
   Genes: 1129895.3.3512_21_17.peg

26. precorrin-8X methylmutase, EC 5.4.1.2
   H+ + Precorrin 8 → Hydrogenobyrinate  (cytosol)
   Genes: 1129895.3.3510_24.peg

27. Hydrogenobyrinate  <=> Hydrogenobyrinate a,c diamide, EC 6.3.5.9, 6.3.5.11
   2 ATP + 2 L-glutamine + H2O + Hydrogenobyrinate → 2 ADP + 2 L-glutamate + H+ + Hydrogenobyrinate a,c diamide + Diphosphate  (cytosol)
   Genes: 1129895.3.3516_27.peg

28. alpha-ribazole 5-phosphate phosphatase, EC 3.1.3.-
   N1-(5-Phospho-alpha-D-ribosyl)-5,6-dimethylbenzimidazole + H2O → phosphate + N1-(alpha-D-ribosyl)-5,6-dimethylbenzimidazole  (cytosol)
   Genes: MYS_RS0117835

29. threonine-phosphate decarboxylase, EC 4.1.1.81
   H+ + L-Threonine O-3-phosphate → D-1-Aminopropan-2-ol O-phosphate + CO2  (cytosol)
   Genes: 1129895.3.3502.peg

Genes: 1129895.3.3503_35.peg, 1129895.3.57_35.peg, 1129895.3.3506_33.peg, 1129895.3.3517.peg, MYS_RS0100335, MYS_RS0117825, 1129895.3.3504_37.peg, MYS_RS0117815, 1129895.3.1318_9.peg, 1129895.3.3507_9.peg, 1129895.3.3515_9.peg, 1129895.3.3511_15_13.peg, 1129895.3.3512_21_17.peg, 1129895.3.3509_15.peg, 1129895.3.3510_24.peg, MYS_RS0103160, 1129895.3.3501_29.peg, 1129895.3.4642_30.peg, MYS_RS0113775, 1129895.3.3516_27.peg, MYS_RS0117905, MYS_RS0125240, 1129895.3.3514.peg, 1129895.3.3513.peg, MYS_RS0117835, 1129895.3.3508_4.peg, 1129895.3.3519_2.peg, 1129895.3.3520_1.peg, 1129895.3.4974_2.peg, 1129895.3.530_2.peg, 1129895.3.3502.peg

Subsystem: Vitamin B12 metabolism